Enterobactin biosynthesis in Shimia marina

Class: Siderophore biosynthesis. Proteins placed by automatic annotation (unreviewed entries).

Member. Genes: SHM7688_00557 (A0A0N7LRL1)
  apo-[peptidyl-carrier protein] + CoA = holo-[peptidyl-carrier protein] + adenosine 3',5'-bisphosphate + H(+) [RHEA:46228]
  apo-[aryl-carrier protein] + CoA = holo-[aryl-carrier protein] + adenosine 3',5'-bisphosphate + H(+) [RHEA:48404]
